Cell Envelope Biosynthesis in Alicyclobacillus kakegawensis NBRC 103104
Subsystem of EMBL GEMs Alicyclobacillus kakegawensis NBRC 103104, a genome-scale metabolic model of Alicyclobacillus kakegawensis NBRC 103104. It holds 111 reactions and 41 genes.
The model file names no subsystems; reactions are grouped by the subsystem or pathway that their identifiers have in BiGG, VMH, KEGG or MetaCyc, so a group may be only a fragment of its pathway.

- Acetoacetyl-ACP + H+ + NADPH <=> (3R)-3-Hydroxyacyl-[acyl-carrier protein] + NADP+ in the cytosol. 3-oxoacyl-[acyl-carrier-protein] reductase (n-C4:0) (EC 1.1.1.100), encoded by WP_067931472.1 or WP_067932220.1 or WP_067933112.1 or WP_067934602.1 or WP_067936551.1 or WP_067936720.1 or WP_083521153.1.
- (3R)-3-Hydroxyacyl-[acyl-carrier protein] => But-2-enoyl-[acyl-carrier protein] + H2O in the cytosol. 3-hydroxyacyl-[acyl-carrier-protein] dehydratase (n-C4:0) (EC 4.2.1.58), no gene assigned.
- But-2-enoyl-[acyl-carrier protein] + H+ + NADH => Butyryl-ACP (n-C4:0ACP) + NAD+ in the cytosol. Enoyl-[acyl-carrier-protein] reductase (NADH) (n-C4:0) (EC 2.3.1.-), no gene assigned.
- Butyryl-ACP (n-C4:0ACP) + H+ + Malonyl-[acyl-carrier protein] => 3-Oxohexanoyl-[acyl-carrier protein] + Acyl carrier protein + CO2 in the cytosol. 3-oxoacyl-[acyl-carrier-protein] synthase (n-C6:0) (EC 2.3.1.86), encoded by WP_067931470.1 or WP_067931473.1 or WP_067933114.1.
- 3-Oxohexanoyl-[acyl-carrier protein] + H+ + NADPH <=> (R)-3-Hydroxyhexanoyl-[acyl-carrier protein] + NADP+ in the cytosol. 3-oxoacyl-[acyl-carrier-protein] reductase (n-C6:0) (EC 2.3.1.86), encoded by WP_067931472.1 or WP_067932220.1 or WP_067933112.1 or WP_067934602.1 or WP_067936551.1 or WP_067936720.1 or WP_083521153.1.
- (R)-3-Hydroxyhexanoyl-[acyl-carrier protein] => H2O + Trans-Hex-2-enoyl-[acyl-carrier protein] in the cytosol. 3-hydroxyacyl-[acyl-carrier-protein] dehydratase (n-C6:0) (EC 4.2.1.59), no gene assigned.
- H+ + NADH + Trans-Hex-2-enoyl-[acyl-carrier protein] => Hexanoyl-ACP (n-C6:0ACP) + NAD+ in the cytosol. Enoyl-[acyl-carrier-protein] reductase (NADH) (n-C6:0) (EC 2.3.1.-), no gene assigned.
- H+ + Hexanoyl-ACP (n-C6:0ACP) + Malonyl-[acyl-carrier protein] => 3-Oxooctanoyl-[acyl-carrier protein] + Acyl carrier protein + CO2 in the cytosol. 3-oxoacyl-[acyl-carrier-protein] synthase (n-C8:0) (EC 2.3.1.86), encoded by WP_067931470.1 or WP_067931473.1 or WP_067933114.1.
- 3-Oxooctanoyl-[acyl-carrier protein] + H+ + NADPH <=> (R)-3-Hydroxyoctanoyl-[acyl-carrier protein] + NADP+ in the cytosol. 3-oxoacyl-[acyl-carrier-protein] reductase (n-C8:0) (EC 2.3.1.86), encoded by WP_067931472.1 or WP_067932220.1 or WP_067933112.1 or WP_067934602.1 or WP_067936551.1 or WP_067936720.1 or WP_083521153.1.
- Acyl carrier protein + ATP + Tetradecanoate (n-C14:0) => AMP + Myristoyl-ACP (n-C14:0ACP) + Diphosphate in the cytosol. Acyl-[acyl-carrier-protein] synthetase (n-C14:0) (EC 6.2.1.20), no gene assigned.
- H+ + Malonyl-[acyl-carrier protein] + Myristoyl-ACP (n-C14:0ACP) => 3-Oxohexadecanoyl-[acyl-carrier protein] + Acyl carrier protein + CO2 in the cytosol. 3-oxoacyl-[acyl-carrier-protein] synthase (n-C16:0) (EC 2.3.1.86), encoded by WP_067931470.1 or WP_067931473.1 or WP_067933114.1.
- 3-Oxohexadecanoyl-[acyl-carrier protein] + H+ + NADPH <=> R-3-hydroxypalmitoyl-[acyl-carrier protein] + NADP+ in the cytosol. 3-oxoacyl-[acyl-carrier-protein] reductase (n-C16:0) (EC 2.3.1.86), encoded by WP_067931472.1 or WP_067932220.1 or WP_067933112.1 or WP_067934602.1 or WP_067936551.1 or WP_067936720.1 or WP_083521153.1.
- R-3-hydroxypalmitoyl-[acyl-carrier protein] => H2O + Trans-Hexadec-2-enoyl-[acyl-carrier protein] in the cytosol. 3-hydroxyacyl-[acyl-carrier-protein] dehydratase (n-C16:0) (EC 4.2.1.59), no gene assigned.
- H+ + NADH + Trans-Hexadec-2-enoyl-[acyl-carrier protein] => NAD+ + Palmitoyl-ACP (n-C16:0ACP) in the cytosol. Enoyl-[acyl-carrier-protein] reductase (NADH) (n-C16:0) (EC 1.3.1.9), no gene assigned.
- H+ + Malonyl-[acyl-carrier protein] + Palmitoyl-ACP (n-C16:0ACP) => 3-Oxooctadecanoyl-[acyl-carrier protein] + Acyl carrier protein + CO2 in the cytosol. 3-oxoacyl-[acyl-carrier-protein] synthase (n-C18:0) (EC 2.3.1.41), encoded by WP_067931470.1 or WP_067931473.1 or WP_067933114.1.
- 3-Oxooctadecanoyl-[acyl-carrier protein] + H+ + NADPH <=> (R)-3-Hydroxyoctadecanoyl-[acyl-carrier protein] + NADP+ in the cytosol. 3-oxoacyl-[acyl-carrier-protein] reductase (n-C18:0) (EC 1.1.1.100), encoded by WP_067931472.1 or WP_067932220.1 or WP_067933112.1 or WP_067934602.1 or WP_067936551.1 or WP_067936720.1 or WP_083521153.1.
- (R)-3-Hydroxyoctadecanoyl-[acyl-carrier protein] => H2O + Trans-octadec-2-enoyl-[acyl-carrier protein] in the cytosol. 3-hydroxyacyl-[acyl-carrier-protein] dehydratase (n-C18:0) (EC 4.2.1.61), no gene assigned.
- H+ + NADH + Trans-octadec-2-enoyl-[acyl-carrier protein] => NAD+ + Octadecanoyl-ACP (n-C18:0ACP) in the cytosol. Enoyl-[acyl-carrier-protein] reductase (NADH) (n-C18:0) (EC 1.3.1.9), no gene assigned.
- Acyl carrier protein + ATP + Tetradecenoate (n-C14:1) => AMP + Diphosphate + Cis-tetradec-7-enoyl-[acyl-carrier protein] (n-C14:1) in the cytosol. Acyl-[acyl-carrier-protein] synthetase  (n-C14:1) (EC 6.2.1.20), no gene assigned.
- H+ + Malonyl-[acyl-carrier protein] + Cis-tetradec-7-enoyl-[acyl-carrier protein] (n-C14:1) => 3-oxo-cis-palm-9-eoyl-[acyl-carrier protein] + Acyl carrier protein + CO2 in the cytosol. 3-oxoacyl-[acyl-carrier-protein] synthase (n-C16:1) (EC 2.3.1.41), encoded by WP_067931470.1 or WP_067931473.1.
- 3-oxo-cis-palm-9-eoyl-[acyl-carrier protein] + H+ + NADPH => (R)-3-hydroxy-cis-palm-9-eoyl-[acyl-carrier protein] + NADP+ in the cytosol. 3-oxoacyl-[acyl-carrier-protein] reductase (n-C16:1) (EC 1.1.1.100), encoded by WP_067931472.1 or WP_067932220.1 or WP_067933112.1 or WP_067934602.1 or WP_067936551.1 or WP_067936720.1 or WP_083521153.1.
- (R)-3-hydroxy-cis-palm-9-eoyl-[acyl-carrier protein] => H2O + Trans-3-cis-9-palmitoleoyl-[acyl-carrier protein] in the cytosol. 3-hydroxyacyl-[acyl-carrier-protein] dehydratase (n-C16:1) (EC 4.2.1.61), no gene assigned.
- H+ + NADH + Trans-3-cis-9-palmitoleoyl-[acyl-carrier protein] => Cis-hexadec-9-enoyl-[acyl-carrier protein] (n-C16:1) + NAD+ in the cytosol. Enoyl-[acyl-carrier-protein] reductase (NADH) (n-C16:1) (EC 1.3.1.9), no gene assigned.
- H+ + Cis-hexadec-9-enoyl-[acyl-carrier protein] (n-C16:1) + Malonyl-[acyl-carrier protein] => 3-oxo-cis-vacc-11-enoyl-[acyl-carrier protein] + Acyl carrier protein + CO2 in the cytosol. 3-oxoacyl-[acyl-carrier-protein] synthase (n-C18:1) (EC 2.3.1.179), encoded by WP_067931470.1 or WP_067931473.1 or WP_067933114.1.
- 3-oxo-cis-vacc-11-enoyl-[acyl-carrier protein] + H+ + NADPH => (R)-3-hydroxy-cis-vacc-11-enoyl-[acyl-carrier protein] + NADP+ in the cytosol. 3-oxoacyl-[acyl-carrier-protein] reductase (n-C18:1) (EC 1.1.1.100), encoded by WP_067931472.1 or WP_067932220.1 or WP_067933112.1 or WP_067934602.1 or WP_067936551.1 or WP_067936720.1 or WP_083521153.1.
- (R)-3-hydroxy-cis-vacc-11-enoyl-[acyl-carrier protein] => H2O + Trans-3-cis-11-vacceoyl-[acyl-carrier protein] in the cytosol. 3-hydroxyacyl-[acyl-carrier-protein] dehydratase (n-C18:1) (EC 4.2.1.61), no gene assigned.
- H+ + NADH + Trans-3-cis-11-vacceoyl-[acyl-carrier protein] => NAD+ + Cis-octadec-11-enoyl-[acyl-carrier protein] (n-C18:1) in the cytosol. Enoyl-[acyl-carrier-protein] reductase (NADH) (n-C18:1) (EC 1.3.1.9), no gene assigned.
- Acyl carrier protein + ATP + Hexadecanoate (n-C16:0) => AMP + Palmitoyl-ACP (n-C16:0ACP) + Diphosphate in the cytosol. Acyl-[acyl-carrier-protein] synthetase  (n-C16:0) (EC 6.2.1.20), no gene assigned.
- Acyl carrier protein + ATP + Hexadecenoate (n-C16:1) => AMP + Cis-hexadec-9-enoyl-[acyl-carrier protein] (n-C16:1) + Diphosphate in the cytosol. Acyl-[acyl-carrier-protein] synthetase  (n-C16:1), no gene assigned.
- Acyl carrier protein + ATP + Dodecanoate (n-C12:0) => AMP + Dodecanoyl-ACP (n-C12:0ACP) + Diphosphate in the cytosol. Acyl-[acyl-carrier-protein] synthetase  (n-C12:0) (EC 6.2.1.), no gene assigned.
- Dodecanoyl-ACP (n-C12:0ACP) + H+ + Malonyl-[acyl-carrier protein] => 3-Oxotetradecanoyl-[acyl-carrier protein] + Acyl carrier protein + CO2 in the cytosol. 3-oxoacyl-[acyl-carrier-protein] synthase (n-C14:0) (EC 2.3.1.86), encoded by WP_067931470.1 or WP_067931473.1 or WP_067933114.1.
- 3-Oxotetradecanoyl-[acyl-carrier protein] + H+ + NADPH <=> (R)-3-Hydroxytetradecanoyl-[acyl-carrier protein] + NADP+ in the cytosol. 3-oxoacyl-[acyl-carrier-protein] reductase (n-C14:0) (EC 2.3.1.86), encoded by WP_067931472.1 or WP_067932220.1 or WP_067933112.1 or WP_067934602.1 or WP_067936551.1 or WP_067936720.1 or WP_083521153.1.
- (R)-3-Hydroxytetradecanoyl-[acyl-carrier protein] => H2O + Trans-Tetradec-2-enoyl-[acyl-carrier protein] in the cytosol. 3-hydroxyacyl-[acyl-carrier-protein] dehydratase (n-C14:0) (EC 4.2.1.59), no gene assigned.
- H+ + NADH + Trans-Tetradec-2-enoyl-[acyl-carrier protein] => Myristoyl-ACP (n-C14:0ACP) + NAD+ in the cytosol. Enoyl-[acyl-carrier-protein] reductase (NADH) (n-C14:0) (EC 2.3.1.-), no gene assigned.
- Acyl carrier protein + ATP + Decanoate (n-C10:0) => AMP + Decanoyl-ACP (n-C10:0ACP) + Diphosphate in the cytosol. Acyl-[acyl-carrier-protein] synthetase  (n-C10:0) (EC 6.2.1.20), no gene assigned.
- Decanoyl-ACP (n-C10:0ACP) + H+ + Malonyl-[acyl-carrier protein] => 3-Oxododecanoyl-[acyl-carrier protein] + Acyl carrier protein + CO2 in the cytosol. 3-oxoacyl-[acyl-carrier-protein] synthase (n-C12:0) (EC 2.3.1.86), encoded by WP_067931470.1 or WP_067931473.1 or WP_067933114.1.
- 3-Oxododecanoyl-[acyl-carrier protein] + H+ + NADPH <=> (R)-3-Hydroxydodecanoyl-[acyl-carrier protein] + NADP+ in the cytosol. 3-oxoacyl-[acyl-carrier-protein] reductase (n-C12:0) (EC 2.3.1.86), encoded by WP_067931472.1 or WP_067932220.1 or WP_067933112.1 or WP_067934602.1 or WP_067936551.1 or WP_067936720.1 or WP_083521153.1.
- Acyl carrier protein + ATP + Octanoate (n-C8:0) => AMP + Octanoyl-ACP (n-C8:0ACP) + Diphosphate in the cytosol. Acyl-[acyl-carrier-protein] synthetase  (n-C8:0) (EC 6.2.1.), no gene assigned.
- H+ + Malonyl-[acyl-carrier protein] + Octanoyl-ACP (n-C8:0ACP) => 3-Oxodecanoyl-[acyl-carrier protein] + Acyl carrier protein + CO2 in the cytosol. 3-oxoacyl-[acyl-carrier-protein] synthase (n-C10:0) (EC 2.3.1.86), encoded by WP_067931470.1 or WP_067931473.1 or WP_067933114.1.
- 3-Oxodecanoyl-[acyl-carrier protein] + H+ + NADPH <=> (R)-3-Hydroxydecanoyl-[acyl-carrier protein] + NADP+ in the cytosol. 3-oxoacyl-[acyl-carrier-protein] reductase (n-C10:0) (EC 2.3.1.86), encoded by WP_067931472.1 or WP_067932220.1 or WP_067933112.1 or WP_067934602.1 or WP_067936551.1 or WP_067936720.1 or WP_083521153.1.
- (R)-3-Hydroxydecanoyl-[acyl-carrier protein] => H2O + Trans-Dec-2-enoyl-[acyl-carrier protein] in the cytosol. 3-hydroxyacyl-[acyl-carrier-protein] dehydratase (n-C10:0) (EC 4.2.1.59), no gene assigned.
- Trans-Dec-2-enoyl-[acyl-carrier protein] <=> Cis-dec-3-enoyl-[acyl-carrier protein] (n-C10:1) in the cytosol. Trans-2-decenoyl-ACP isomerase, no gene assigned.
- Cis-dec-3-enoyl-[acyl-carrier protein] (n-C10:1) + H+ + Malonyl-[acyl-carrier protein] => 3-oxo-cis-dodec-5-enoyl-[acyl-carrier protein] + Acyl carrier protein + CO2 in the cytosol. 3-oxoacyl-[acyl-carrier-protein] synthase (n-C12:1) (EC 2.3.1.41), encoded by WP_067931470.1 or WP_067931473.1.
- 3-oxo-cis-dodec-5-enoyl-[acyl-carrier protein] + H+ + NADPH => (R)-3-hydroxy-cis-dodec-5-enoyl-[acyl-carrier protein] + NADP+ in the cytosol. 3-oxoacyl-[acyl-carrier-protein] reductase (n-C12:1) (EC 1.1.1.100), encoded by WP_067931472.1 or WP_067932220.1 or WP_067933112.1 or WP_067934602.1 or WP_067936551.1 or WP_067936720.1 or WP_083521153.1.
- (R)-3-hydroxy-cis-dodec-5-enoyl-[acyl-carrier protein] => H2O + Trans-3-cis-5-dodecenoyl-[acyl-carrier protein] in the cytosol. 3-hydroxyacyl-[acyl-carrier-protein] dehydratase (n-C12:1) (EC 4.2.1.61), no gene assigned.
- H+ + NADH + Trans-3-cis-5-dodecenoyl-[acyl-carrier protein] => Cis-dodec-5-enoyl-[acyl-carrier protein] (n-C12:1) + NAD+ in the cytosol. Enoyl-[acyl-carrier-protein] reductase (NADH) (n-C12:1) (EC 1.3.1.9), no gene assigned.
- Cis-dodec-5-enoyl-[acyl-carrier protein] (n-C12:1) + H+ + Malonyl-[acyl-carrier protein] => 3-oxo-cis-myristol-7-eoyl-[acyl-carrier protein] + Acyl carrier protein + CO2 in the cytosol. 3-oxoacyl-[acyl-carrier-protein] synthase (n-C14:1) (EC 2.3.1.41), encoded by WP_067931470.1 or WP_067931473.1.
- 3-oxo-cis-myristol-7-eoyl-[acyl-carrier protein] + H+ + NADPH => (R)-3-hydroxy-cis-myristol-7-eoyl-[acyl-carrier protein] + NADP+ in the cytosol. 3-oxoacyl-[acyl-carrier-protein] reductase (n-C14:1) (EC 1.1.1.100), encoded by WP_067931472.1 or WP_067932220.1 or WP_067933112.1 or WP_067934602.1 or WP_067936551.1 or WP_067936720.1 or WP_083521153.1.
- (R)-3-hydroxy-cis-myristol-7-eoyl-[acyl-carrier protein] => H2O + Trans-3-cis-7-myristoleoyl-[acyl-carrier protein] in the cytosol. 3-hydroxyacyl-[acyl-carrier-protein] dehydratase (n-C14:1) (EC 4.2.1.61), no gene assigned.
- H+ + NADH + Trans-3-cis-7-myristoleoyl-[acyl-carrier protein] => NAD+ + Cis-tetradec-7-enoyl-[acyl-carrier protein] (n-C14:1) in the cytosol. Enoyl-[acyl-carrier-protein] reductase (NADH) (n-C14:1) (EC 1.3.1.9), no gene assigned.
- 2 D-Alanine + ATP <=> ADP + D-Alanyl-D-alanine + H+ + Phosphate in the cytosol. D-alanine-D-alanine ligase (reversible) (EC 6.3.2.4), encoded by WP_067933862.1.
- D-Alanyl-D-alanine + ATP + UDP-N-acetylmuramoyl-L-alanyl-D-gamma-glutamyl-meso-2,6-diaminopimelate => ADP + H+ + Phosphate + UDP-N-acetylmuramoyl-L-alanyl-D-glutamyl-meso-2,6-diaminopimeloyl-D-alanyl-D-alanine in the cytosol. UDP-N-acetylmuramoyl-L-alanyl-D-glutamyl-meso-2,6-diaminopimeloyl-D-alanyl-D-alanine synthetase (EC 6.3.2.10), encoded by WP_067933864.1.
- Undecaprenyl phosphate + UDP-N-acetylmuramoyl-L-alanyl-D-glutamyl-meso-2,6-diaminopimeloyl-D-alanyl-D-alanine => Undecaprenyl-diphospho-N-acetylmuramoyl-L-alanyl-D-glutamyl-meso-2,6-diaminopimeloyl-D-alanyl-D-alanine + UMP in the cytosol. Phospho-N-acetylmuramoyl-pentapeptide-transferase (meso-2,6-diaminopimelate) (EC 2.7.8.13), encoded by WP_067931581.1.
- UDP-N-acetyl-D-glucosamine + Undecaprenyl-diphospho-N-acetylmuramoyl-L-alanyl-D-glutamyl-meso-2,6-diaminopimeloyl-D-alanyl-D-alanine => H+ + Undecaprenyl-diphospho-N-acetylmuramoyl-(N-acetylglucosamine)-L-ala-D-glu-meso-2,6-diaminopimeloyl-D-ala-D-ala + UDP in the cytosol. UDP-N-acetylglucosamine-N-acetylmuramyl-(pentapeptide)pyrophosphoryl-undecaprenol N-acetylglucosamine transferase (EC 2.4.1.227), encoded by WP_067931574.1.
- Undecaprenyl-diphospho-N-acetylmuramoyl-(N-acetylglucosamine)-L-ala-D-glu-meso-2,6-diaminopimeloyl-D-ala-D-ala [cytosol] <=> Undecaprenyl-diphospho-N-acetylmuramoyl-(N-acetylglucosamine)-L-ala-D-glu-meso-2,6-diaminopimeloyl-D-ala-D-ala [extracellular space]. PBP substrate translocator, encoded by WP_067931567.1.
- Two linked disacharide pentapeptide murein units (uncrosslinked, middle of chain) + Undecaprenyl-diphospho-N-acetylmuramoyl-(N-acetylglucosamine)-L-ala-D-glu-meso-2,6-diaminopimeloyl-D-ala-D-ala => H+ + Three linked disacharide pentapeptide murein units (uncrosslinked, middle of chain) + Undecaprenyl diphosphate in the extracellular space. Murein polymerizing transglycosylase 2 (three linked units), encoded by WP_083520789.1.
- Three linked disacharide pentapeptide murein units (uncrosslinked, middle of chain) => 2 D-Alanine + Three disacharide linked murein units (pentapeptide crosslinked tetrapeptide (A2pm->D-ala) tetrapeptide corsslinked tetrapeptide (A2pm->D-ala)) (middle of chain) in the extracellular space. Murein crosslinking transpeptidase 1A:(A2pm->D-ala) (periplasm), encoded by WP_083520789.1.
- H2O + Three disacharide linked murein units (pentapeptide crosslinked tetrapeptide (A2pm->D-ala) tetrapeptide corsslinked tetrapeptide (A2pm->D-ala)) (middle of chain) => D-Alanine + Three disacharide linked murein units (tetrapeptide crosslinked tetrapeptide (A2pm->D-ala) & tetrapeptide corsslinked tetrapeptide (A2pm->D-ala)) (middle of chain) in the extracellular space. Murein D,D-carboxypeptidase (murein5px4px4p) (periplasm) (EC 3.4.16.4), encoded by WP_083521062.1.
- H2O + Undecaprenyl diphosphate => H+ + Phosphate + Undecaprenyl phosphate in the extracellular space. Undecaprenyl-diphosphatase (periplasm), encoded by WP_067935313.1.
- 2 Undecaprenyl-diphospho-N-acetylmuramoyl-(N-acetylglucosamine)-L-ala-D-glu-meso-2,6-diaminopimeloyl-D-ala-D-ala => 2 H+ + Two linked disacharide pentapeptide murein units (uncrosslinked, middle of chain) + 2 Undecaprenyl diphosphate in the extracellular space. Murein polymerizing transglycosylase, encoded by WP_083520789.1.
- Two linked disacharide pentapeptide murein units (uncrosslinked, middle of chain) => D-Alanine + Two disacharide linked murein units, pentapeptide crosslinked tetrapeptide (A2pm->D-ala) (middle of chain) in the extracellular space. Murein crosslinking transpeptidase 1A:(A2pm->D-ala) (periplasm), encoded by WP_083520789.1.
- H2O + Two disacharide linked murein units, pentapeptide crosslinked tetrapeptide (A2pm->D-ala) (middle of chain) => D-Alanine + Two disacharide linked murein units, tetrapeptide corsslinked tetrapeptide (A2pm->D-ala) (middle of chain) in the extracellular space. Murein D,D-carboxypeptidase (murein5px4p) (periplasm) (EC 3.4.16.4), encoded by WP_083521062.1.
- Two linked disacharide pentapeptide murein units (uncrosslinked, middle of chain) => D-Alanyl-D-alanine + Two disacharide linked murein units, pentapeptide corsslinked tripeptide (A2pm->A2pm) (middle of chain) in the extracellular space. Murein crosslinking transpeptidase 1B:(A2pm->A2pm) (periplasm), encoded by WP_083520789.1.
- H2O + Two linked disacharide pentapeptide murein units (uncrosslinked, middle of chain) => D-Alanine + Two linked disacharide pentapeptide and tetrapeptide murein units (uncrosslinked, middle of chain) in the extracellular space. Murein D,D-carboxypeptidase (murein5p5p) (periplasm) (EC 3.4.16.4), encoded by WP_083521062.1.
- H2O + Two linked disacharide pentapeptide and tetrapeptide murein units (uncrosslinked, middle of chain) => D-Alanine + Two linked disacharide tetrapeptide murein units (uncrosslinked, middle of chain) in the extracellular space. Murein D,D-carboxypeptidase (murein5p4p) (periplasm) (EC 3.4.16.4), encoded by WP_083521062.1.
- Ethanolamine => Acetaldehyde + Ammonium in the cytosol. Ethanolamine ammonia-lyase (EC 4.3.1.7), no gene assigned.
- ATP [cytosol] + CoA [cytosol] + Decanoate (n-C10:0) [periplasm] + H+ [periplasm] => AMP [cytosol] + Decanoyl-CoA (n-C10:0CoA) [cytosol] + H+ [cytosol] + Diphosphate [cytosol]. Fatty-acid-CoA ligase (decanoate transport via vectoral Co-A coupling), encoded by WP_067932585.1 or WP_067934140.1 or WP_067934604.1 or WP_067935980.1.
- Decanoyl-CoA (n-C10:0CoA) + H2O => CoA + Decanoate (n-C10:0) + H+ in the cytosol. Fatty-acid-CoA thioesterase (decanoate) (EC 3.1.2.2), no gene assigned.
- ATP [cytosol] + CoA [cytosol] + Dodecanoate (n-C12:0) [periplasm] + H+ [periplasm] => AMP [cytosol] + Dodecanoyl-CoA (n-C12:0CoA) [cytosol] + H+ [cytosol] + Diphosphate [cytosol]. Fatty-acid-CoA ligase (dodecanoate transport via vectoral Co-A coupling), encoded by WP_067932585.1 or WP_067934140.1 or WP_067934604.1 or WP_067935980.1.
- Dodecanoyl-CoA (n-C12:0CoA) + H2O => CoA + Dodecanoate (n-C12:0) + H+ in the cytosol. Fatty-acid-CoA thioesterase (dodecanoate) (EC 3.1.2.2), no gene assigned.
- ATP [cytosol] + CoA [cytosol] + H+ [periplasm] + Tetradecanoate (n-C14:0) [periplasm] => AMP [cytosol] + H+ [cytosol] + Diphosphate [cytosol] + Tetradecanoyl-CoA (n-C14:0CoA) [cytosol]. Fatty-acid-CoA ligase (tetradecanoate transport via vectoral Co-A coupling), encoded by WP_067932585.1 or WP_067934140.1 or WP_067934604.1 or WP_067935980.1.
- H2O + Tetradecanoyl-CoA (n-C14:0CoA) => CoA + H+ + Tetradecanoate (n-C14:0) in the cytosol. Fatty-acid-CoA thioesterase (tetradecanoate) (EC 3.1.2.2), encoded by WP_067931447.1.
- ATP [cytosol] + CoA [cytosol] + H+ [periplasm] + Tetradecenoate (n-C14:1) [periplasm] => AMP [cytosol] + H+ [cytosol] + Diphosphate [cytosol] + Tetradecenoyl-CoA (n-C14:1CoA) [cytosol]. Fatty-acid-CoA ligase (tetradecenoate transport via vectoral Co-A coupling), encoded by WP_067932585.1 or WP_067934140.1 or WP_067934604.1 or WP_067935980.1.
- ATP [cytosol] + CoA [cytosol] + H+ [periplasm] + Hexadecanoate (n-C16:0) [periplasm] => AMP [cytosol] + H+ [cytosol] + Palmitoyl-CoA (n-C16:0CoA) [cytosol] + Diphosphate [cytosol]. Fatty-acid-CoA ligase (hexadecanoate transport via vectoral Co-A coupling), encoded by WP_067932585.1 or WP_067934140.1 or WP_067934604.1 or WP_067935980.1.
- H2O + Palmitoyl-CoA (n-C16:0CoA) => CoA + H+ + Hexadecanoate (n-C16:0) in the cytosol. Fatty-acid-CoA thioesterase (hexadecanoate) (EC 3.1.2.22), encoded by WP_067931447.1.
- ATP [cytosol] + CoA [cytosol] + H+ [periplasm] + Hexadecenoate (n-C16:1) [periplasm] => AMP [cytosol] + H+ [cytosol] + Hexadecenoyl-CoA (n-C16:1CoA) [cytosol] + Diphosphate [cytosol]. Fatty-acid-CoA ligase (hexadecenoate transport via vectoral Co-A coupling), encoded by WP_067932585.1 or WP_067934140.1 or WP_067934604.1 or WP_067935980.1.
- H2O + Hexadecenoyl-CoA (n-C16:1CoA) => CoA + H+ + Hexadecenoate (n-C16:1) in the cytosol. Fatty-acid-CoA thioesterase (hexadecenoate), encoded by WP_067931447.1.
- ATP [cytosol] + CoA [cytosol] + H+ [periplasm] + Octadecanoate (n-C18:0) [periplasm] => AMP [cytosol] + H+ [cytosol] + Diphosphate [cytosol] + Stearoyl-CoA (n-C18:0CoA) [cytosol]. Fatty-acid-CoA ligase (octadecanoate transport via vectoral Co-A coupling), encoded by WP_067932585.1 or WP_067934140.1 or WP_067934604.1 or WP_067935980.1.
- ATP [cytosol] + CoA [cytosol] + H+ [periplasm] + Octadecenoate (n-C18:1) [periplasm] => AMP [cytosol] + H+ [cytosol] + Octadecenoyl-CoA (n-C18:1CoA) [cytosol] + Diphosphate [cytosol]. Fatty-acid-CoA ligase (octadecenoate transport via vectoral Co-A coupling), encoded by WP_067932585.1 or WP_067934140.1 or WP_067934604.1 or WP_067935980.1.
- ATP [cytosol] + CoA [cytosol] + H+ [periplasm] + Hexanoate (n-C6:0) [periplasm] => AMP [cytosol] + H+ [cytosol] + Hexanoyl-CoA (n-C6:0CoA) [cytosol] + Diphosphate [cytosol]. Fatty-acid-CoA ligase (hexanoate transport via vectoral Co-A coupling), encoded by WP_067932585.1 or WP_067934140.1 or WP_067934604.1 or WP_067935980.1.
- ATP [cytosol] + CoA [cytosol] + H+ [periplasm] + Octanoate (n-C8:0) [periplasm] => AMP [cytosol] + H+ [cytosol] + Octanoyl-CoA (n-C8:0CoA) [cytosol] + Diphosphate [cytosol]. Fatty-acid-CoA ligase (octanoate transport via vectoral Co-A coupling), encoded by WP_067932585.1 or WP_067934140.1 or WP_067934604.1 or WP_067935980.1.
- H2O + Octanoyl-CoA (n-C8:0CoA) => CoA + H+ + Octanoate (n-C8:0) in the cytosol. Fatty-acid-CoA thioesterase (octanoate), no gene assigned.
- Acetyl-CoA + D-Glucosamine 1-phosphate => N-Acetyl-D-glucosamine 1-phosphate + CoA + H+ in the cytosol. Glucosamine-1-phosphate N-acetyltransferase (EC 2.3.1.157), encoded by WP_067933534.1.
- N-Acetyl-D-glucosamine 1-phosphate + H+ + UTP => Diphosphate + UDP-N-acetyl-D-glucosamine in the cytosol. UDP-N-acetylglucosamine diphosphorylase (EC 2.7.7.23), encoded by WP_067933534.1.
- Phosphoenolpyruvate + UDP-N-acetyl-D-glucosamine => Phosphate + UDP-N-acetyl-3-O-(1-carboxyvinyl)-D-glucosamine in the cytosol. UDP-N-acetylglucosamine 1-carboxyvinyltransferase (EC 2.5.1.7), encoded by WP_067930163.1 or WP_067931570.1.
- H+ + NADPH + UDP-N-acetyl-3-O-(1-carboxyvinyl)-D-glucosamine => NADP+ + UDP-N-acetylmuramate in the cytosol. UDP-N-acetylenolpyruvoylglucosamine reductase (EC 1.3.1.98), encoded by WP_067931572.1.
- L-Alanine + ATP + UDP-N-acetylmuramate => ADP + H+ + Phosphate + UDP-N-acetylmuramoyl-L-alanine in the cytosol. UDP-N-acetylmuramoyl-L-alanine synthetase (EC 6.3.2.8), encoded by WP_083520965.1.
- ATP + D-Glutamate + UDP-N-acetylmuramoyl-L-alanine => ADP + H+ + Phosphate + UDP-N-acetylmuramoyl-L-alanyl-D-glutamate in the cytosol. UDP-N-acetylmuramoyl-L-alanyl-D-glutamate synthetase (EC 6.3.2.9), encoded by WP_067931579.1.
- Meso-2,6-Diaminoheptanedioate + ATP + UDP-N-acetylmuramoyl-L-alanyl-D-glutamate => ADP + H+ + Phosphate + UDP-N-acetylmuramoyl-L-alanyl-D-gamma-glutamyl-meso-2,6-diaminopimelate in the cytosol. UDP-N-acetylmuramoyl-L-alanyl-D-glutamyl-meso-2,6-diaminopimelate synthetase (EC 6.3.2.13), encoded by WP_067931583.1 or WP_067932024.1.
- CTP + D-Glucose 1-phosphate + H+ <=> Diphosphate + CDP-glucose in the cytosol. Alpha-D-glucose cytidylyltransferase (EC 2.7.7.33), no gene assigned.
- CDP-glucose => H2O + CDP-4-dehydro-6-deoxy-D-glucose in the cytosol. CDP glucose 4 6 dehydratase (EC 4.2.1.45), no gene assigned.
- H+ + NADH + CDP-4-dehydro-6-deoxy-D-glucose => H2O + NAD+ + CDP-4-dehydro-3-6-dideoxy-D-glucose in the cytosol. CDP 4 dehydro 6 deoxyglucose reductase, no gene assigned.
- H+ + NADH + CDP-4-dehydro-3-6-dideoxy-D-glucose => NAD+ + CDP-abequose in the cytosol. CDP abequose synthase, no gene assigned.
- CDP-abequose + Undecaprenyl diphosphate galactose-rhamnose-mannose => CDP + H+ + Undecaprenyl diphosphate galactose-rhamnose-mannose-abequose in the cytosol. Abequosyl transferase, no gene assigned.
- Acetyl-CoA + Undecaprenyl diphosphate galactose-rhamnose-mannose-abequose => CoA + Undecaprenyl diphosphate galactose-rhamnose-mannose-abequose-acetyl in the cytosol. O-antigen Acetyl-Transferase, no gene assigned.
- DTTP + D-Glucose 1-phosphate + H+ => DTDPglucose + Diphosphate in the cytosol. Glucose-1-phosphate thymidylyltransferase (EC 2.7.7.24), no gene assigned.
- DTDPglucose => DTDP-4-dehydro-6-deoxy-D-glucose + H2O in the cytosol. DTDPglucose 4,6-dehydratase (EC 4.2.1.46), encoded by WP_067932361.1.
- DTDP-4-dehydro-6-deoxy-D-glucose => DTDP-4-dehydro-6-deoxy-L-mannose in the cytosol. DTDP-4-dehydrorhamnose 3,5-epimerase (EC 5.1.3.13), no gene assigned.
- DTDP-4-dehydro-6-deoxy-L-mannose + H+ + NADPH => DTDP-L-rhamnose + NADP+ in the cytosol. DTDP-4-dehydrorhamnose reductase (EC 1.1.1.133), no gene assigned.
- DTDP-L-rhamnose + Undecaprenyl diphosphate galactose => DTDP + H+ + Undecaprenyl diphosphate galactose-rhamnose in the cytosol. Rhamnosyl transferase, no gene assigned.
- GDP-D-mannose + Undecaprenyl diphosphate galactose-rhamnose => GDP + H+ + Undecaprenyl diphosphate galactose-rhamnose-mannose in the cytosol. Mannosyl transferase, no gene assigned.
- D-Glucose 1-phosphate + H+ + UTP => Diphosphate + UDPglucose in the cytosol. UTP-glucose-1-phosphate uridylyltransferase (irreversible) (EC 2.7.7.9), encoded by WP_067930877.1.
- H2O + 2 NAD+ + UDPglucose => 3 H+ + 2 NADH + UDP-D-glucuronate in the cytosol. UDPglucose 6-dehydrogenase (EC 1.1.1.22), encoded by WP_067936903.1 or WP_083521154.1.
- D-Fructose 6-phosphate + L-Glutamine => D-Glucosamine 6-phosphate + L-Glutamate in the cytosol. Glutamine-fructose-6-phosphate transaminase (EC 2.6.1.16), encoded by WP_067934815.1.
- D-Glucosamine 1-phosphate <=> D-Glucosamine 6-phosphate in the cytosol. Phosphoglucosamine mutase (EC 5.4.2.10), encoded by WP_067934817.1.
- D-Glutamate <=> L-Glutamate in the cytosol. Glutamate racemase (EC 5.1.1.3), encoded by WP_067933166.1.
- GDP + H+ + D-Mannose 1-phosphate => GDP-D-mannose + Phosphate in the cytosol. Mannose-1-phosphate guanylyltransferase (GDP) (EC 2.7.7.22), encoded by WP_067930875.1.
- H2O + Two linked disacharide pentapeptide and tripeptide murein units (uncrosslinked, middle of chain) => D-Alanine + Two linked disacharide tetrapeptide and tripeptide murein units (uncrosslinked, middle of chain) in the extracellular space. Murein D,D-carboxypeptidase (murein5p3p) (periplasm) (EC 3.4.16.4), encoded by WP_083521062.1.
- H2O + 1D-myo-Inositol 1-phosphate => Myo-Inositol + Phosphate in the cytosol. Myo-inositol 1-phosphatase (EC 3.1.3.25), encoded by WP_067931928.1.
- H2O + Undecaprenyl diphosphate => H+ + Phosphate + Undecaprenyl phosphate in the cytosol. Undecaprenyl-diphosphatase, encoded by WP_067932249.1 or WP_067935313.1.
- 2 H+ + Undecaprenyl phosphate + UDPgalactose => UMP + Undecaprenyl diphosphate galactose in the cytosol. Undecaprenol-phosphate galactosephosphotransferase, no gene assigned.